Cellular respiration > tricarboxylic acid cycle > 2-oxoglutarate dehydrogenase complex > dihydrolipoamide dehydrogenase component E3
Durio zibethinus, MapMan bin assignment (PLAZA 5.0)

Identifier: 2.3.4.3
Parent bin: Cellular respiration > tricarboxylic acid cycle > 2-oxoglutarate dehydrogenase complex

Genes assigned to this bin (2):
- Duzib212G0364
- Duzib151G0855
